Pathway: Pinene, camphor and geraniol degradation - Candidatus Methanoliparum sp. LAM-1
KEGG pathway melu00907
Organism: Candidatus Methanoliparum sp. LAM-1 (Prokaryotes > Archaea > Methanobacteriota > Methanoliparum)
Genes are placed on KEGG's reference pathway by orthology. The organism may not use every step.
Class: Metabolism > Metabolism of terpenoids and polyketides

## Reactions
7-Methyl-3-oxo-6-octenoyl-CoA => 5-Methylhex-4-enoyl-CoA. 7-Methyl-3-oxo-6-octenoyl-CoA + CoA <=> 5-Methylhex-4-enoyl-CoA + Acetyl-CoA (R08091, EC 2.3.1.16). Catalysed by acetyl-CoA acyltransferase: MTLP_01450, MTLP_07290.
5-Methyl-3-oxo-4-hexenoyl-CoA => 3-Methylcrotonyl-CoA. 5-Methyl-3-oxo-4-hexenoyl-CoA + CoA <=> 3-Methylcrotonyl-CoA + Acetyl-CoA (R08095, EC 2.3.1.16). Catalysed by acetyl-CoA acyltransferase: MTLP_01450, MTLP_07290.

## Compounds on the reference map, across all species
Acetyl-CoA; 2-Methylpropanoyl-CoA; (+)-Camphor; (-)-Camphor; 3-(4-Methylpent-3-en-1-yl)pent-2-enedioyl-CoA; Geranial; Geraniol; Geranoyl-CoA; alpha-Pinene-oxide; 5-Oxo-1,2-campholide; (+)-Bornane-2,5-dione; 3-Methylcrotonyl-CoA; (+)-exo-5-Hydroxycamphor; (Z)-2-Methyl-5-isopropylhexa-2,5-dienal; 3-Hydroxy-3-(4-methylpent-3-en-1-yl)glutaryl-CoA; [(1R)-2,2,3-Trimethyl-5-oxocyclopent-3-enyl]acetyl-CoA; cis-Citral; (R)-(+)-Citronellal; beta-Citronellol; Nerol; alpha-Pinene; Pinocarvone; (S)-(-)-Citronellal; (-)-Citronellol; Myrtenol; Myrtenal; Myrtenic acid; Pinocarveol; trans-2-Methyl-5-isopropylhexa-2,5-dienal; trans-2-Methyl-5-isopropylhexa-2,5-dienoic acid; cis-2-Methyl-5-isopropylhexa-2,5-dienoic acid; trans-2-Methyl-5-isopropylhexa-2,5-dienoyl-CoA; cis-2-Methyl-5-isopropylhexa-2,5-dienoyl-CoA; 3-Hydroxy-2,6-dimethyl-5-methylene-heptanoyl-CoA; 2,6-Dimethyl-5-methylene-3-oxo-heptanoyl-CoA; 3-Isopropylbut-3-enoyl-CoA; 3-Isopropyl-3-butenoic acid; Geranic acid; Citronellate; Citronellyl-CoA; trans-Geranyl-CoA; 7-Methyl-3-oxo-6-octenoyl-CoA; (2E)-5-Methylhexa-2,4-dienoyl-CoA; 3-Hydroxy-5-methylhex-4-enoyl-CoA; 5-Methylhex-4-enoyl-CoA; 5-Methyl-3-oxo-4-hexenoyl-CoA; [(1R)-2,2,3-Trimethyl-5-oxocyclopent-3-enyl]acetate; Bornane-2,6-dione; [(2R)-3,3,4-Trimethyl-6-oxo-3,6-dihydro-1H-pyran-2-yl]acetyl-CoA; (+)-6-exo-Hydroxycamphor; (+)-6-endo-Hydroxycamphor; [(1S)-4-Hydroxy-2,2,3-trimethylcyclopent-3-enyl]acetate; (-)-Bornane-2,5-dione; (-)-5-Oxo-1,2-campholide; (-)-3-exo-Hydroxycamphor

## Related pathways
Valine, leucine and isoleucine degradation
